# Carbapenem biosynthesis - Salinimicrobium tongyeongense
KEGG pathway sahn00332
Organism: Salinimicrobium tongyeongense (Prokaryotes > Bacteria > Bacteroidota > Salinimicrobium)
Genes are placed on KEGG's reference pathway by orthology. The organism may not use every step.
Only part of this genome's gene assignments is listed here.
Class: Metabolism > Biosynthesis of other secondary metabolites

[Reactions]
* L-Glutamate => L-Glutamyl 5-phosphate. ATP + L-Glutamate <=> ADP + L-Glutamyl 5-phosphate (R00239, EC 2.7.2.11). Catalysed by glutamate 5-kinase: proB (JRG66_08570).
* L-Glutamyl 5-phosphate => L-Glutamate 5-semialdehyde. L-Glutamate 5-semialdehyde + Orthophosphate + NADP+ <=> L-Glutamyl 5-phosphate + NADPH + H+ (R03313, EC 1.2.1.41). Catalysed by glutamate-5-semialdehyde dehydrogenase: JRG66_08575.
